Oxidoreductases: acting on a peroxide as acceptor (EC 1.11) in the metabolic network rhea_HAEIN of Haemophilus influenzae (strain ATCC 51907 / DSM 11121 / KW20 / Rd)

- thioredoxin-dependent peroxiredoxin: [thioredoxin]-dithiol + a hydroperoxide <=> [thioredoxin]-disulfide + an alcohol + H2O [generic compartment 1]. Genes: HI_0254 or HI_0751. EC 1.11.1.24
- glutathione-dependent peroxiredoxin: an alcohol + glutathione disulfide + H2O <=> a hydroperoxide + 2 glutathione [generic compartment 1]. Genes: HI_0572. EC 1.11.1.27
- catalase: 2 H2O2 <=> O2 + 2 H2O [generic compartment 1]. Genes: HI_0928. EC 1.11.1.6
